Organism: Alectura lathami. Proteins placed by automatic annotation (unreviewed entries).

Sub-pathway: hypotaurine from L-cysteine
Step 1 of 2: cysteine dioxygenase (EC 1.13.11.20). Genes: Cdo1 (ALELAT_R12654, A0A7L0W293)
  L-cysteine + O2 = 3-sulfino-L-alanine + H(+) [RHEA:20441]

Pathway: taurine biosynthesis (organosulfur biosynthesis) in Alectura lathami.
